Ligases: forming carbon-sulfur bonds (EC 6.2) in the metabolic network rhea_STRCO of Streptomyces coelicolor (strain ATCC BAA-471 / A3(2) / M145)

- L-proline--[L-prolyl-carrier protein] ligase: holo-[peptidyl-carrier protein] + L-proline + ATP <=> L-prolyl-[peptidyl-carrier protein] + diphosphate + AMP [generic compartment 1]. Genes: FHV98_107150. EC 6.2.1.53
- succinate--CoA ligase (ADP-forming): succinyl-CoA + ADP + phosphate <=> CoA + ATP + succinate [generic compartment 1]. Genes: SCD63A.19 or SC8A6.06. EC 6.2.1.5
- succinate--CoA ligase (GDP-forming): GDP + succinyl-CoA + phosphate <=> GTP + CoA + succinate [generic compartment 1]. Genes: SCD63A.19 or SC8A6.06. EC 6.2.1.4
- acetate--CoA ligase: acetyl-CoA + diphosphate + AMP <=> CoA + ATP + acetate [generic compartment 1]. Genes: SCH5.26. EC 6.2.1.1
